Other types of O-glycan biosynthesis - Sphingomonas koreensis
KEGG pathway skr00514
Organism: Sphingomonas koreensis (Prokaryotes > Bacteria > Alphaproteobacteria > Sphingomonas)
The steps and any description are KEGG's general ones. This genome's genes are matched to them by orthology.
Class: Metabolism > Glycan biosynthesis and metabolism

O-linked glycosylation is the attachment of monosaccharides to the hydroxyl groups of amino acids, mostly serine and threonine, and is found in eukaryotes, archaea and bacteria. O-glycans exhibit diverse types of modifications where the innermost monosaccharide is N-acetylgalactosamine (map00512), mannose in mammals (map00515), and others (this map) including N-acetylglucosamine, fucose, glucose, galactose, mannose in yeast and arabinose in plants.

Reactions:
* Dolichyl phosphate D-mannose + [Protein]-L-serine <=> Dolichyl phosphate + G13027 (R07620, EC 2.4.1.109). Catalysed by dolichyl-phosphate-mannose-protein mannosyltransferase: BRX40_20515.
